S-adenosyl-L-methionine biosynthesis in Pedobacter yonginensis

Class: Amino-acid biosynthesis. Proteins placed by automatic annotation (unreviewed entries).

Sub-pathway: S-adenosyl-L-methionine from L-methionine
Step 1 of 1: methionine adenosyltransferase (EC 2.5.1.6). Genes: metK (DHW03_11010, A0A317EPG3)
  L-methionine + ATP + H2O = S-adenosyl-L-methionine + phosphate + diphosphate [RHEA:21080]
